# Top1mt
Organism: Rattus norvegicus (translated from human by orthology)
Identifier: Q6IM78
Protein name: DNA topoisomerase I, mitochondrial

Regulation collected from pathway and interaction resources:
- Myc (Myc proto-oncogene protein) induces transcription of Top1mt [ExTRI, HOCOMOCO, JASPAR, TRRUST, DoRothEA confidence C; PMID 21531700]